# Taurine and hypotaurine metabolism - Longicatena caecimuris
KEGG pathway lcg00430
Organism: Longicatena caecimuris (Prokaryotes > Bacteria > other Bacillota > Longicatena)
The steps and any description are KEGG's general ones. This genome's genes are matched to them by orthology.
Class: Metabolism > Metabolism of other amino acids

Phosphate acetyltransferase-acetate kinase pathway, acetyl-CoA => acetate (module M00579, complete in this genome):
1) Acetyl-CoA <=> Acetyl phosphate. Acetyl-CoA + Orthophosphate <=> CoA + Acetyl phosphate (R00230, EC 2.3.1.8). Catalysed by phosphate acetyltransferase: eutD (L3BBH23_27910), pta (L3BBH23_04970).
2) Acetyl phosphate <=> Acetate. ATP + Acetate <=> ADP + Acetyl phosphate (R00315, EC 2.7.2.1). Catalysed by acetate kinase: ackA (L3BBH23_13040).

Further reactions:
Taurine => 5-L-Glutamyl-taurine. (5-L-Glutamyl)-peptide + Taurine <=> Peptide + 5-L-Glutamyl-taurine (R01687, EC 2.3.2.2). Catalysed by gamma-glutamyltranspeptidase / glutathione hydrolase: L3BBH23_15390.

Modules complete in this genome:
Phosphate acetyltransferase-acetate kinase pathway, acetyl-CoA => acetate (M00579)
